L-isoleucine biosynthesis in Nocardioides marinus

Class: Amino-acid biosynthesis. Proteins placed by automatic annotation (unreviewed entries).

Sub-pathway: 2-oxobutanoate from L-threonine
Step 1 of 1: threonine ammonia-lyase (EC 4.3.1.19). Genes: ilvA (BKA05_003759, A0A7Y9YJN4)
  L-threonine = 2-oxobutanoate + NH4(+) [RHEA:22108]

Sub-pathway: 2-oxobutanoate from pyruvate
Step 1 of 3: (R)-citramalate synthase (EC 2.3.3.21). Genes: BKA05_002341 (A0A7Z0C567)
  pyruvate + acetyl-CoA + H2O = (3R)-citramalate + CoA + H(+) [RHEA:19045]

Sub-pathway: L-isoleucine from 2-oxobutanoate
Step 1 of 4: acetolactate synthase (EC 2.2.1.6). Genes: BKA05_002364 (A0A7Y9YGY9), BKA05_002365 (A0A7Y9YI31)
  2 pyruvate + H(+) = (2S)-2-acetolactate + CO2 [RHEA:25249]
Step 2 of 4: ketol-acid reductoisomerase (NADP(+)) (EC 1.1.1.86); ketol-acid reductoisomerase [NAD(P)(+)] (EC 1.1.1.383). Genes: ilvC (BKA05_002363, A0A7Y9YEQ2)
  (2R)-2,3-dihydroxy-3-methylbutanoate + NADP(+) = (2S)-2-acetolactate + NADPH + H(+) [RHEA:22068]
  (2R,3R)-2,3-dihydroxy-3-methylpentanoate + NADP(+) = (S)-2-ethyl-2-hydroxy-3-oxobutanoate + NADPH + H(+) [RHEA:13493]
Step 3 of 4: dihydroxy-acid dehydratase (EC 4.2.1.9). Genes: ilvD (BKA05_002373, A0A7Y9YEQ5)
  (2R,3R)-2,3-dihydroxy-3-methylpentanoate = (S)-3-methyl-2-oxopentanoate + H2O [RHEA:27694]
  (2R)-2,3-dihydroxy-3-methylbutanoate = 3-methyl-2-oxobutanoate + H2O [RHEA:24809]
Step 4 of 4: branched-chain-amino-acid transaminase (EC 2.6.1.42). Genes: BKA05_002344 (A0A7Y9YFM7)
  L-valine + 2-oxoglutarate = 3-methyl-2-oxobutanoate + L-glutamate [RHEA:24813]
  L-leucine + 2-oxoglutarate = 4-methyl-2-oxopentanoate + L-glutamate [RHEA:18321]
  L-isoleucine + 2-oxoglutarate = (S)-3-methyl-2-oxopentanoate + L-glutamate [RHEA:24801]
